Amino Acid Metabolism in Streptosporangium subroseum CGMCC 4 2132
Subsystem of EMBL GEMs Streptosporangium subroseum CGMCC 4 2132, a genome-scale metabolic model of Streptosporangium subroseum CGMCC 4 2132. It holds 3 reactions and 5 genes.
The model file names no subsystems; reactions are grouped by the subsystem or pathway that their identifiers have in BiGG, VMH, KEGG or MetaCyc, so a group may be only a fragment of its pathway.

- L-Alanine + H2O + Nicotinamide adenine dinucleotide => H+ + Nicotinamide adenine dinucleotide - reduced + Ammonium + Pyruvate in the cytosol. L-alanine dehydrogenase (EC 1.4.1.1), encoded by WP_089205150.1.
- Glyceraldehyde 3-phosphate + L-Glutamine + Alpha-D-Ribose 5-phosphate => L-Glutamate + H+ + 3 H2O + Phosphate + Pyridoxal 5'-phosphate in the cytosol. Pyridoxal-5-phosphate synthase, encoded by WP_089210711.1 and WP_089210713.1.
- N2-Acetyl-L-ornithine + L-Glutamate <=> N-Acetyl-L-glutamate + Ornithine in the cytosol. Ornithine transacetylase (EC 2.3.1.35), encoded by WP_089210677.1 or WP_089211510.1.

Genes: WP_089205150.1, WP_089210677.1, WP_089211510.1, WP_089210711.1, WP_089210713.1